Base excision repair - Legionella fallonii
KEGG pathway lfa03410
Organism: Legionella fallonii (Prokaryotes > Bacteria > other Gammaproteobacteria > Legionella)
Genes are placed on KEGG's reference pathway by orthology. The organism may not use every step.
Class: Genetic Information Processing > Replication and repair

Base excision repair (BER) is the predominant DNA damage repair pathway for the processing of small base lesions, derived from oxidation and alkylation damages. BER is normally defined as DNA repair initiated by lesion-specific DNA glycosylases and completed by either of the two sub-pathways: short-patch BER where only one nucleotide is replaced and long-patch BER where 2-13 nucleotides are replaced. Each sub-pathway of BER relies on the formation of protein complexes that assemble at the site of the DNA lesion and facilitate repair in a coordinated fashion. This process of complex formation appears to provide an increase in specificity and efficiency to the BER pathway, thereby facilitating the maintenance of genome integrity by preventing the accumulation of highly toxic repair intermediates.

## Genes
  LFA_3150: exodeoxyribonuclease III [K01142; EC 3.1.11.2]
  exoA (LFA_3151): exodeoxyribonuclease III [K01142; EC 3.1.11.2]
  tag (LFA_0237): DNA-3-methyladenine glycosylase I [K01246; EC 3.2.2.20]
  LFA_3450: DNA-3-methyladenine glycosylase II [K01247; EC 3.2.2.21]
  ligA (LFA_1922): DNA ligase (NAD+) [K01972; EC 6.5.1.2]
  polA (LFA_0125): DNA polymerase I [K02335; EC 2.7.7.7]
  mutY (LFA_0971): A/G-specific adenine glycosylase [K03575; EC 3.2.2.31]
  ung (LFA_0265): uracil-DNA glycosylase [K03648; EC 3.2.2.27]
  LFA_1710: uracil-DNA glycosylase [K03648; EC 3.2.2.27]
  LFA_0930: DNA-3-methyladenine glycosylase [K03652; EC 3.2.2.21]
  recJ (LFA_1405): single-stranded-DNA-specific exonuclease [K07462; EC 3.1.-.-]
  mutM (LFA_0451): formamidopyrimidine-DNA glycosylase [K10563; EC 3.2.2.23, 4.2.99.18]
  nth (LFA_3611): endonuclease III [K10773; EC 3.2.2.-, 4.2.99.18]
